Organism: Iamia majanohamensis DSM 19957, genome GCF_028532485.1 (Actinomycetota); 17 of 23 orthologous groups of one pathway present.

- AroG2, 3-deoxy-D-arabino-heptulosonate 7-phosphate (DAHP) synthase (COG3200; EC 2.5.1.54): PO878_RS09235 (WP_272738420.1, 455 aa)
  D-erythrose 4-phosphate + phosphoenolpyruvate + H2O = 7-phospho-2-dehydro-3-deoxy-D-arabino-heptonate + phosphate
- AroB, 3-dehydroquinate synthetase (COG0337; EC 4.2.3.4): PO878_RS11740 (WP_272734695.1, 334 aa), PO878_RS16450 (WP_272735617.1, 402 aa)
  7-phospho-2-dehydro-3-deoxy-D-arabino-heptonate = 3-dehydroquinate + phosphate
- AroQ, 3-dehydroquinate dehydratase (COG0757; EC 4.2.1.10): PO878_RS11735 (WP_272734694.1, 151 aa)
  3-dehydroquinate = 3-dehydroshikimate + H2O
- AroE, Shikimate 5-dehydrogenase (COG0169; EC 1.1.1.25): PO878_RS09720 (WP_272738516.1, 274 aa)
  shikimate + NADP(+) = 3-dehydroshikimate + NADPH + H(+)
- AroK, Shikimate kinase (COG0703; EC 2.7.1.71): PO878_RS05835 (WP_272737763.1, 185 aa), PO878_RS11745 (WP_272734696.1, 195 aa)
  shikimate + ATP = 3-phosphoshikimate + ADP + H(+)
- AroA, 5-enolpyruvylshikimate-3-phosphate synthase (COG0128; EC 2.5.1.19): PO878_RS10460 (WP_272738658.1, 439 aa)
  3-phosphoshikimate + phosphoenolpyruvate = 5-O-(1-carboxyvinyl)-3-phosphoshikimate + phosphate
- AroC, Chorismate synthase (COG0082; EC 4.2.3.5): PO878_RS11750 (WP_272734697.1, 395 aa)
  5-O-(1-carboxyvinyl)-3-phosphoshikimate = chorismate + phosphate
- AroH, Chorismate mutase AroH (COG4401; EC 5.4.99.5): PO878_RS10455 (WP_272738657.1, 122 aa)
  chorismate = prephenate
- PheA2, Prephenate dehydratase (COG0077; EC 4.2.1.51): PO878_RS12700 (WP_272734880.1, 288 aa), PO878_RS12705 (WP_272734881.1, 312 aa)
  prephenate + H(+) = 3-phenylpyruvate + CO2 + H2O
- TyrA, Prephenate dehydrogenase (COG0287; EC 1.3.1.12): PO878_RS12695 (WP_272734879.1, 337 aa)
  prephenate + NAD(+) = 3-(4-hydroxyphenyl)pyruvate + CO2 + NADH
- TrpE, Anthranilate/para-aminobenzoate synthases component I (COG0147): PO878_RS07645 (WP_272738117.1, 343 aa), PO878_RS09895 (WP_272738551.1, 517 aa)
- PabA, Anthranilate/para-aminobenzoate synthase component II (glutamine amidotransferase) (COG0512): PO878_RS00200 (WP_272736665.1, 195 aa)
- TrpD, Anthranilate phosphoribosyltransferase glycosyltransferase domain (COG0547; EC 2.4.2.18): PO878_RS14175 (WP_272735175.1, 360 aa)
  N-(5-phospho-beta-D-ribosyl)anthranilate + diphosphate = 5-phospho-alpha-D-ribose 1-diphosphate + anthranilate
- TrpF, Phosphoribosylanthranilate isomerase (COG0135; EC 5.3.1.24): PO878_RS09920 (WP_272738556.1, 220 aa)
  N-(5-phospho-beta-D-ribosyl)anthranilate = 1-(2-carboxyphenylamino)-1-deoxy-D-ribulose 5-phosphate
- TrpC, Indole-3-glycerol phosphate synthase (COG0134; EC 4.1.1.48): PO878_RS09915 (WP_272738555.1, 270 aa)
  1-(2-carboxyphenylamino)-1-deoxy-D-ribulose 5-phosphate + H(+) = (1S,2R)-1-C-(indol-3-yl)glycerol 3-phosphate + CO2 + H2O
- TrpA, Tryptophan synthase alpha chain (COG0159; EC 4.2.1.20): PO878_RS09930 (WP_272738558.1, 262 aa)
  (1S,2R)-1-C-(indol-3-yl)glycerol 3-phosphate + L-serine = D-glyceraldehyde 3-phosphate + L-tryptophan + H2O
- TrpB, Tryptophan synthase beta chain (COG0133; EC 4.2.1.20): PO878_RS09925 (WP_272738557.1, 408 aa)
  (1S,2R)-1-C-(indol-3-yl)glycerol 3-phosphate + L-serine = D-glyceraldehyde 3-phosphate + L-tryptophan + H2O
Not found in this genome: AroGA (COG2876), AroG1 (COG0722), AroD (COG0710), AroK2 (COG1685), PheA (COG1605), TrpB2 (COG1350)

Pathway or system: Aromatic amino acid biosynthesis.
